Bacteriochlorophyll biosynthesis (light-independent) in Pseudohaliea rubra DSM 19751

Class: Porphyrin-containing compound metabolism. Proteins placed by automatic annotation (unreviewed entries).

Member: ferredoxin:protochlorophyllide reductase (ATP-dependent) (EC 1.3.7.7). Genes: bchB (HRUBRA_00165, A0A095VV46), bchL (HRUBRA_00163, A0A095VVZ9), bchN (HRUBRA_00166, A0A095XZM5)
  chlorophyllide a + oxidized 2[4Fe-4S]-[ferredoxin] + 2 ADP + 2 phosphate = protochlorophyllide a + reduced 2[4Fe-4S]-[ferredoxin] + 2 ATP + 2 H2O [RHEA:28202]
Member: magnesium-protoporphyrin IX monomethyl ester (oxidative) cyclase (EC 1.14.13.81). Genes: acsF (HRUBRA_00173, A0A095VW06)
  Mg-protoporphyrin IX 13-monomethyl ester + 3 NADPH + 3 O2 + 2 H(+) = 3,8-divinyl protochlorophyllide a + 3 NADP(+) + 5 H2O [RHEA:33235]
